Pathway: Cadherin signaling - Cynoglossus semilaevis (tongue sole)
KEGG pathway csem04519
Organism: Cynoglossus semilaevis (tongue sole) (Eukaryotes > Animals > Fishes > other Teleostei)
The steps and any description are KEGG's general ones. This genome's genes are matched to them by orthology.

Interactions and regulation (reference wiring, genes placed by orthology):
- Key: -> activation, -| inhibition, => induced expression, =| repressed expression, --- binding, -+- dissociation, ..> indirect effect, -/- lost interaction, ... state change.
- the complex of wasf1 + abi2b + brk1 + nckap1l/nckap1 + cyfip2/cyfip1 -> arpc5b group (arpc5b, arpc4, arpc4l, arpc3, arpc1b, arpc1a, actr2, arpc2, 103396629 [ARPC5], 103393532 [ARPC1A_B], 103389381 [ACTR3], 103392345 [ACTR3], 103386498 [ACTR2])
- arpc5b group -> actb1/actb2
- wnt16 group (wnt16, wnt4, wnt4b, wnt1, wnt2, wnt2b, wnt3, wnt3a, wnt5b, wnt5a, wnt6b, wnt7bb, wnt7ba, wnt7aa, wnt8b, wnt10b, wnt10a, wnt11, wnt9b, wnt9a, 103384543 [WNT2], 103391414 [WNT8], 103391415 [WNT8]) -> the complex of lrp5/lrp6 + fzd9b group (fzd9b, fzd10, fzd2, fzd8a, fzd5, fzd3a, fzd4, fzd6, 103396637 [FZD5_8], 103388930 [FZD1_7], 103392299 [FZD1_7])
- the complex of lrp5/lrp6 + fzd9b group -> dvl3 group (dvl3, dvl1, dvl2, 103395894 [DVL])
- dvl3 group -| the complex of gsk3ba + axin1 group (axin1, axin2, 103383461 [AXIN1], 103384244 [AXIN2]) + apc/apc2
- cdh2 group (cdh2, cdh4, cdh7a, cdh13, cdh15, cdh16, cdh17, cdh20, cdh23, cdh22, 103399842 [CDH2], 103386242 [CDH4], 103387732 [CDH5], 103378981 [CDH8], 103387776 [CDH11], 103377437 [CDH18], 103387719 [CDH1]) -+- ctnnd1/ctnnd2a/ctnnd2b; ctnnb1/103394609 [CTNNB1]
- ctnnd1/ctnnd2a/ctnnd2b -> vav3a group (vav3a, vav1, vav2, vav3b)
- ctnnd1/ctnnd2a/ctnnd2b -| rhoaa group (rhoaa, rhoab, 103385138 [RHOA], 103385834 [RHOA], 103386563 [RHOA])
- vav3a group -> cdc42 group (cdc42, cdc42l, 103385334 [CDC42], 103393775 [CDC42]); rac1a group (rac1a, rac2, rac3b, 103393020 [RAC1], 103397120 [RAC1])
- rhoaa group -> rock1/rock2a/103380939 [ROCK2]
- rock1/rock2a/103380939 [ROCK2] -> ikbkb group (ikbkb, ikbkg, 103387400 [IKBKA], 103398848 [IKBKA]) (indirect effect)
- ikbkb group -> nfkbiab/103380734 [NFKBIA] (phosphorylation)
- nfkbiab/103380734 [NFKBIA] -+- the complex of nfkb1 + rela
- ctnnb1/103394609 [CTNNB1] -> ctnnb1/103394609 [CTNNB1] (indirect effect)
- ctnnb1/103394609 [CTNNB1] -+- ctnna2/ctnna1
- ctnnb1/103394609 [CTNNB1] -> the complex of lef1 group (lef1, tcf7, tcf7l2, tcf7l1b, 103384774 [LEF1], 107988365 [LEF1], 103385014 [TCF7L2], 103389353 [TCF7L1], 103397252 [TCF7L1]) + ep300a group (ep300a, crebbpa, crebbpb, ep300b)
- ctnna2/ctnna1 -| ikbkb group
- gsk3ba -| ctnnb1/103394609 [CTNNB1] (phosphorylation)
- the complex of pcdh2a39 + 107989585 [PCDHGC] -| ptk2bb/103389360 [PTK2B]; ptk2/103394159 [PTK2]
- ptk2bb/103389360 [PTK2B] -| rac1a group
- ptk2bb/103389360 [PTK2B] -| gsk3ba (phosphorylation)
- rac1a group -> wasf1
- 107989585 [PCDHGC] -> axin1 group (indirect effect)
- axin1 group -> the complex of gsk3ba + apc/apc2 + csnk1a1
- 107989585 [PCDHGC] -| ctnnb1/103394609 [CTNNB1]
- ppp1r1b/103381481 [PPP1R1B] -| ppp1cb group (ppp1cb, ppp1caa, ppp1cc, 103381242 [PPP1C], 103381595 [PPP1C], 103385808 [PPP1C], 103397038 [PPP1C])
- cdh2 group --- ctnnb1/103394609 [CTNNB1]; jupa; ctnnd1/ctnnd2a/ctnnd2b
- cdh2 group -> egfra/erbb2/103377298 [EGFR]; fgfr1b/103398805 [FGFR1]; met; flt4/kdr; igf1rb; pdgfra/pdgfrb/103392104 [PDGFRB]
- ctnnd1/ctnnd2a/ctnnd2b -> arhgap35a/arhgap35b
- arhgap35a/arhgap35b -| rhoaa group
- jupa --- ctnna2/ctnna1
- ctnna2/ctnna1 --- wtip/ajuba/limd1a; actb1/actb2; fmn1 group (fmn1, afdnb, afdna, lima1a, tjp1b, actn4, actn1, 103378762 [TJP1], 103381500 [VCL], 103387439 [VCL])
- ctnna2/ctnna1 -> the complex of wwc1 + nf2b/nf2a
- wtip/ajuba/limd1a -> the complex of tead4 group (tead4, tead3b, tead1b, 103379680 [TEAD], 103384553 [TEAD]) + yap1/103395116 [YAP1] (indirect effect)
- wtip/ajuba/limd1a -| the complex of lats1/lats2 + 103389989 [MOB1]
- the complex of lats1/lats2 + 103389989 [MOB1] -| the complex of tead4 group + yap1/103395116 [YAP1] (phosphorylation)
- fmn1 group --- actb1/actb2
- ctnnb1/103394609 [CTNNB1] --- ctnna2/ctnna1
- wwc1 -> the complex of lats1/lats2 + 103389989 [MOB1]
- nf2b/nf2a -> the complex of sav1 + stk3
- the complex of sav1 + stk3 -> lats1/lats2 (phosphorylation)
- pcdh20 -| ppp1cb group; ctnnb1/103394609 [CTNNB1]
- pcdh17 group (pcdh17, pcdh18a, pcdh10a, pcdh19, pcdh12, pcdh8.2, pcdh8.1, pcdh8, si:ch73-233f7.1, 103392024 [PCDH12_17_18]) -> the complex of gsk3ba + apc/apc2 + csnk1a1 (indirect effect)
- pcdh17 group -> taok1a group (taok1a, taok3b, taok3a, 103393461 [TAO], 103395249 [TAO])
- pcdh17 group --- cdh2/103399842 [CDH2]/103387776 [CDH11]
- mapk12a group (mapk12a, mapk11, mapk12b, mapk14a, mapk13, mapk14b) -> the complex of cdh2/103399842 [CDH2] + pcdh17 group + taok1a group
- egfra/erbb2/103377298 [EGFR] -> rras2 group (rras2, rras, mrasa, hras, kras, 103392975 [KRAS]) (indirect effect)
- rras2 group -> raf1a
- raf1a -> map2k1/map2k2a (phosphorylation)
- map2k1/map2k2a -> mapk3/103397828 [ERK] (phosphorylation)
- pcdh17 group --- cdh2/103399842 [CDH2]; the complex of wasf1 + abi2b + brk1 + nckap1l/nckap1 + cyfip2/cyfip1
- the complex of wasf1 + abi2b + brk1 + nckap1l/nckap1 + cyfip2/cyfip1 -> arpc5b group
- actb1/actb2 -> cdh2/103399842 [CDH2]; gabra6b group (gabra6b, gabrd, gabrg1, gabrg3, gabrg2, gabrzb, gabrb4, 103380695 [GABRR], 103389671 [GABRB], 103392610 [GABRB]) (indirect effect)
- pcdh17 group --- gabra6b group
- erbin -| shoc2
- shoc2 -> rras2 group
- pkp1a/pkp1b -| the complex of ywhaq group (ywhaq, ywhaba, ywhaz, ywhae1, ywhag2, ywhag1, 103385487 [YWHAB_Q_Z], 103394270 [YWHAB_Q_Z], 103395370 [YWHAB_Q_Z]) + yap1/103395116 [YAP1]
- pkp2 -> yap1/103395116 [YAP1] (indirect effect)
- pcdh15a/103381419 [PCDH15] --- cdh23
- cdh23 --- ush1c/ush1gb
- ush1c/ush1gb --- myo1c group (myo1c, myo1ea, myo1d, myo1eb, myo1hb, myo1b, myo1g, myo1f, myo1ca, myo1ha, myo7aa, 103395358 [MYO7A])
- cdh23 --- pcdh15a/103381419 [PCDH15]
- pcdh15a/103381419 [PCDH15] --- the complex of lhfpl6/lhfpl4b + tmie + tmc2b + cib2/103378852 [CIB2]
- wnt16 group -> the complex of lrp5/lrp6 + fzd9b group
- the complex of lrp5/lrp6 + fzd9b group -> ctnnb1/103394609 [CTNNB1] (indirect effect)
- ctnnb1/103394609 [CTNNB1] -> the complex of lef1 group + ep300a group
- dsc2l --- the complex of pkp3a group (pkp3a, pkp1a, pkp1b, pkp2, 103379038 [PKP3]) + dspa + jupa
- dsc2l -> gja1b; scn3b/scn2b/103388863 [SCN1B] (indirect effect)
- the complex of pkp3a group + dspa + jupa --- krt98 group (krt98, krt18a.1, vimr1, vimr2, viml, 103384231 [KRT1], 103384339 [KRT1], 103384341 [KRT1], 103384640 [KRT1], 103386112 [KRT1], 103389117 [KRT1], 103389373 [KRT1], 103393419 [KRT1], 103393422 [KRT1], 103393423 [KRT1], 103393438 [KRT1], 103393439 [KRT1], 103393440 [KRT1], 103397600 [KRT1], 103384642 [KRT2], 103385516 [KRT2], 103386113 [KRT2], 103386127 [KRT2], 103386788 [KRT2], 103389371 [KRT2])
- jupa -| ctnnb1/103394609 [CTNNB1]
- dchs2 --- fat4/103390856 [FAT4]
- fat4/103390856 [FAT4] --- the complex of mpdz/103383743 [MPDZ] + mpp5/pals1a; rerea/rereb
- celsr3/celsr2/celsr1a --- the complex of celsr3/celsr2/celsr1a + vangl1 group (vangl1, vangl2, 103385960 [VANGL], 103392073 [VANGL])
- fat3a group (fat3a, fat1a, fat2, fat3b) --- rerea/rereb; abi2b group (abi2b, nckap1l, nckap1, cyfip2, cyfip1, brk1, wasf1); vaspb
- vangl1 group -> prickle1b group (prickle1b, prickle3, prickle2b, 103380120 [PRICKLE], 103385507 [PRICKLE])
- wnt5b/wnt5a/wnt11 -> the complex of celsr3/celsr2/celsr1a + fzd9b group
- the complex of celsr3/celsr2/celsr1a + fzd9b group -> the complex of dvl3 group + ankrd6b
- the complex of dvl3 group + ankrd6b -> daam2/daam1b
- the complex of dvl3 group + ankrd6b -> rac1a group (indirect effect)
- daam2/daam1b -+- rhoaa group
- rhoaa group -> mapk8b group (mapk8b, mapk8a, mapk10, mapk9) (indirect effect)
- rac1a group -> mapk8b group (indirect effect)

Genes:
- wnt2 (103379582): protein Wnt-2 isoform X2 [K00182]
- 103384543: protein Wnt-2b-A-like [K00182]
- wnt2b (103386704): protein Wnt-2b [K00182]
- wnt3 (103381861): proto-oncogene Wnt-3 isoform X1 [K00312]
- wnt3a (103396377): protein Wnt-3a [K00312]
- wnt4 (103386287): protein Wnt-4 [K00408]
- wnt4b (103388020): protein Wnt-4-like [K00408]
- wnt5b (103382784): protein Wnt-5b isoform X1 [K00444]
- wnt5a (103384668): protein Wnt-5a-like [K00444]
- wnt6b (103392496): protein Wnt-6-like [K00445]
- wnt7bb (103380318): protein Wnt-7b isoform X1 [K00572]
- wnt7ba (103382897): protein Wnt-7b [K00572]
- wnt7aa (103385523): protein Wnt-7a [K00572]
- wnt8b (103387233): protein Wnt-8b [K00714]
- 103391414: protein Wnt-8a-like [K00714]
- 103391415: protein Wnt-8c-like [K00714]
- wnt9b (103392609): protein Wnt-9b [K01064]
- wnt9a (103396378): protein Wnt-9a [K01064]
- wnt10b (103385100): protein Wnt-10b [K01357]
- wnt10a (103392497): protein Wnt-10a [K01357]
- wnt11 (103394821): protein Wnt-11 [K01384]
- wnt16 (103382461): protein Wnt-16 [K01558]
- apc (103390350): adenomatous polyposis coli protein isoform X1 [K02085]
- apc2 (103398463): adenomatous polyposis coli protein 2 [K02085]
- ctnnb1 (103388302): catenin beta-1 [K02105]
- 103394609: catenin beta-1-like [K02105]
- 103383461: LOW QUALITY PROTEIN: axin-1-like [K02157]
- axin1 (103392632): axin-1 isoform X1 [K02157]
- fzd2 (103393162): frizzled-2 [K02235]
- fzd3a (103398519): frizzled-3 [K02329]
- dvl3 (103382638): segment polarity protein dishevelled homolog DVL-3 [K02353]
- dvl1 (103385359): segment polarity protein dishevelled homolog DVL-1 isoform X1 [K02353]
- dvl2 (103386914): LOW QUALITY PROTEIN: segment polarity protein dishevelled homolog DVL-2 [K02353]
- 103395894: segment polarity protein dishevelled homolog DVL-3-like isoform X1 [K02353]
- fzd4 (103378539): frizzled-4 [K02354]
- fzd8a (103377040): frizzled-8 [K02375]
- fzd5 (103391603): frizzled-5 [K02375]
- 103396637: frizzled-8-like [K02375]
- fzd6 (103388915): frizzled-6 [K02376]
- 103388930: frizzled-1-like [K02432]
- 103392299: frizzled-7-A-like [K02432]
- nfkb1 (103391096): nuclear factor NF-kappa-B p105 subunit [K02580]
- tcf7 (103394864): transcription factor 7 isoform X1 [K02620]
- hras (103380387): GTPase HRas [K02833]
- fzd9b (103378576): frizzled-9 [K02842]
- fzd10 (103398796): frizzled-10 [K02842]
- lrp5 (103379514): low-density lipoprotein receptor-related protein 5 [K03068]
- lrp6 (103382475): low-density lipoprotein receptor-related protein 6 [K03068]
- gsk3ba (103392124): glycogen synthase kinase-3 beta [K03083; EC 2.7.11.26]
- wnt1 (103385099): proto-oncogene Wnt-1 [K03209]
- 103377298: melanoma receptor tyrosine-protein kinase-like [K04361; EC 2.7.10.1]
- egfra (103396351): epidermal growth factor receptor isoform X1 [K04361; EC 2.7.10.1]
- fgfr1b (103389364): fibroblast growth factor receptor 1-A-like [K04362; EC 2.7.10.1]
- 103398805: fibroblast growth factor receptor 2-like [K04362; EC 2.7.10.1]
- pdgfra (103376707): platelet-derived growth factor receptor alpha isoform X2 [K04363; EC 2.7.10.1]
- raf1a (103385533): RAF proto-oncogene serine/threonine-protein kinase [K04366; EC 2.7.11.1]
- map2k1 (103380238): dual specificity mitogen-activated protein kinase kinase 1 [K04368; EC 2.7.12.2]
- map2k2a (103376625): dual specificity mitogen-activated protein kinase kinase 2 [K04369; EC 2.7.12.2]
- mapk3 (103393219): mitogen-activated protein kinase 1-like [K04371; EC 2.7.11.24]
- 103397828: LOW QUALITY PROTEIN: mitogen-activated protein kinase 1-like [K04371; EC 2.7.11.24]
- 103384244: axin-2-like isoform X1 [K04385]
- axin2 (103393014): axin-2-like isoform X1 [K04385]
- rac1a (103382358): ras-related C3 botulinum toxin substrate 1 [K04392]
- 103393020: ras-related C3 botulinum toxin substrate 1-like [K04392]
- 103397120: rho-related BTB domain-containing protein 1-like [K04392]
- 103385334: cell division control protein 42 homolog isoform X2 [K04393]
- cdc42 (103386293): cell division control protein 42 homolog [K04393]
- cdc42l (103387948): cell division control protein 42 homolog [K04393]
- 103393775: cell division control protein 42 homolog [K04393]
- stk3 (103394381): serine/threonine-protein kinase 3 [K04412]
- taok1a (103378244): serine/threonine-protein kinase TAO1-like [K04429; EC 2.7.11.1]
- taok3b (103390145): LOW QUALITY PROTEIN: serine/threonine-protein kinase TAO3-like [K04429; EC 2.7.11.1]
- 103393461: LOW QUALITY PROTEIN: serine/threonine-protein kinase TAO2-like [K04429; EC 2.7.11.1]
- 103395249: serine/threonine-protein kinase TAO1-like isoform X1 [K04429; EC 2.7.11.1]
- taok3a (103397858): serine/threonine-protein kinase TAO3 [K04429; EC 2.7.11.1]
- mapk8b (103382123): mitogen-activated protein kinase 8 isoform X1 [K04440; EC 2.7.11.24]
- mapk8a (103387363): mitogen-activated protein kinase 8-like isoform X1 [K04440; EC 2.7.11.24]
- mapk10 (103390257): mitogen-activated protein kinase 10 isoform X1 [K04440; EC 2.7.11.24]
- mapk9 (103391026): mitogen-activated protein kinase 9 [K04440; EC 2.7.11.24]
- mapk12a (103380409): mitogen-activated protein kinase 12 [K04441; EC 2.7.11.24]
- mapk11 (103382962): mitogen-activated protein kinase 11-like [K04441; EC 2.7.11.24]
- mapk12b (103382963): mitogen-activated protein kinase 12-like [K04441; EC 2.7.11.24]
- mapk14a (103384606): mitogen-activated protein kinase 14A-like isoform X1 [K04441; EC 2.7.11.24]
- mapk13 (103384903): mitogen-activated protein kinase 13-like [K04441; EC 2.7.11.24]
- mapk14b (103386138): mitogen-activated protein kinase 14A isoform X1 [K04441; EC 2.7.11.24]
- 103387400: inhibitor of nuclear factor kappa-B kinase subunit alpha isoform X1 [K04467; EC 2.7.11.10]
- 103398848: inhibitor of nuclear factor kappa-B kinase subunit alpha-like [K04467; EC 2.7.11.10]
- 103389353: transcription factor 7-like 1-B isoform X1 [K04490]
- 103397252: transcription factor 7-like 1-A isoform X2 [K04490]
- tcf7l1b (103397348): transcription factor 7-like 1-A isoform X1 [K04490]
- tcf7l2 (103381486): transcription factor 7-like 2 isoform X1 [K04491]
- 103385014: transcription factor 7-like 2 isoform X1 [K04491]
- lef1 (103383851): lymphoid enhancer-binding factor 1 isoform X1 [K04492]
- 103384774: lymphoid enhancer-binding factor 1-like isoform X1 [K04492]
- 107988365: transcription factor 7-like 1-B [K04492]
- ep300a (103382144): histone acetyltransferase p300-like isoform X1 [K04498; EC 2.3.1.48]
- crebbpa (103384092): CREB-binding protein-like isoform X1 [K04498; EC 2.3.1.48]
- crebbpb (103393050): CREB-binding protein [K04498; EC 2.3.1.48]
- ep300b (103393331): LOW QUALITY PROTEIN: histone acetyltransferase p300 [K04498; EC 2.3.1.48]
- psen1 (103381643): presenilin-1-like [K04505; EC 3.4.23.-]
- 103385960: vang-like protein 2 [K04510]
- vangl1 (103389773): vang-like protein 1 [K04510]
- 103392073: vang-like protein 1 [K04510]
- vangl2 (103396734): vang-like protein 2 [K04510]
- 103380120: prickle-like protein 1 [K04511]
- prickle1b (103382842): prickle-like protein 1 isoform X1 [K04511]
- prickle3 (103385391): prickle-like protein 3 isoform X1 [K04511]
- 103385507: prickle-like protein 2 [K04511]
- prickle2b (103386199): prickle-like protein 2 isoform X1 [K04511]
- daam2 (103377950): disheveled-associated activator of morphogenesis 2 [K04512]
- daam1b (103380817): disheveled-associated activator of morphogenesis 1 isoform X1 [K04512]
- rhoaa (103384870): rho-related GTP-binding protein RhoA-C [K04513]
- rhoab (103385009): rho-related GTP-binding protein RhoA-B [K04513]
- 103385138: rho-related GTP-binding protein RhoA-D [K04513]
- 103385834: transforming protein RhoA [K04513]
- 103386563: rho-related GTP-binding protein RhoA-D [K04513]
- rock1 (103396393): rho-associated protein kinase 1 isoform X1 [K04514; EC 2.7.11.39]
- psen2 (103383288): presenilin-2 isoform X2 [K04522; EC 3.4.23.-]
- celsr1a (103382936): cadherin EGF LAG seven-pass G-type receptor 1 isoform X1 [K04600]
- celsr2 (103385841): cadherin EGF LAG seven-pass G-type receptor 2 [K04601]
- celsr3 (103385029): cadherin EGF LAG seven-pass G-type receptor 3 [K04602]
- nfkbiab (103377625): NF-kappa-B inhibitor alpha [K04734]
- 103380734: NF-kappa-B inhibitor alpha-like [K04734]
- rela (103385629): putative transcription factor p65 homolog [K04735]
- 103388863: sodium channel subunit beta-1-like [K04845]
- scn2b (103377564): voltage-gated sodium channel type II beta [K04846]
- scn3b (103378412): voltage-gated sodium channel type III beta [K04847]
- erbb2 (103381605): receptor tyrosine-protein kinase erbB-2 [K05083; EC 2.7.10.1]
- igf1rb (103379307): insulin-like growth factor 1 receptor [K05087; EC 2.7.10.1]
- pdgfrb (103391002): platelet-derived growth factor receptor beta [K05089; EC 2.7.10.1]
- 103392104: platelet-derived growth factor receptor beta-like [K05089; EC 2.7.10.1]
- flt4 (103391112): vascular endothelial growth factor receptor 3 [K05097; EC 2.7.10.1]
- kdr (103376704): vascular endothelial growth factor receptor 2 isoform X1 [K05098; EC 2.7.10.1]
- met (103379587): hepatocyte growth factor receptor [K05099; EC 2.7.10.1]
- ryk (103399981): tyrosine-protein kinase RYK [K05128; EC 2.7.10.1]
- gabra6b (103395266): gamma-aminobutyric acid receptor subunit alpha-6 [K05175]
- 103389671: gamma-aminobutyric acid receptor subunit beta-3-like isoform X2 [K05181]
- 103392610: gamma-aminobutyric acid receptor subunit beta-3-like isoform X1 [K05181]
- gabrd (103384768): gamma-aminobutyric acid receptor subunit delta [K05184]
- gabrg1 (103387883): gamma-aminobutyric acid receptor subunit gamma [K05186]
- gabrg3 (103389672): gamma-aminobutyric acid receptor subunit gamma [K05186]
- gabrg2 (103394955): gamma-aminobutyric acid receptor subunit gamma [K05186]
- gabrzb (103387524): gamma-aminobutyric acid receptor subunit pi-like isoform X1 [K05189]
- 103380695: gamma-aminobutyric acid receptor subunit rho-2 [K05190]
- gabrb4 (103394735): gamma-aminobutyric acid receptor subunit theta [K05192]
- rerea (103385051): arginine-glutamic acid dipeptide repeats protein isoform X4 [K05628]
- rereb (103385756): arginine-glutamic acid dipeptide repeats protein-like [K05628]
- 103387719: B-cadherin-like [K05689]
- ctnnd1 (103384228): catenin (cadherin-associated protein), delta 1 [K05690]
- ctnnd1 (103390916): catenin (cadherin-associated protein), delta 1 [K05690]
- ctnna2 (103383806): catenin alpha [K05691]
- ctnna1 (103391254): catenin alpha [K05691]
- actb1 (103383494): actin, cytoplasmic 2 [K05692]
- actb2 (103393304): actin, beta [K05692]
- actn4 (103377927): alpha-actinin-4 isoform X3 [K05699]
- actn1 (103381068): alpha-actinin-1 isoform X1 [K05699]
- 103381500: vinculin [K05700]
- 103387439: vinculin-like [K05700]
- 103378762: tight junction protein 1 [K05701]
- tjp1b (103380472): tight junction protein 1 [K05701]
- afdnb (103380787): afadin [K05702]
- afdna (103381106): afadin [K05702]
- ptk2 (103388446): focal adhesion kinase 1 [K05725; EC 2.7.10.2]
- 103394159: focal adhesion kinase 1-like isoform X1 [K05725; EC 2.7.10.2]
- vav3a (103377087): guanine nucleotide exchange factor VAV3 isoform X2 [K05730]
- vav1 (103383497): proto-oncogene vav isoform X1 [K05730]
- vav2 (103389492): guanine nucleotide exchange factor VAV2 isoform X1 [K05730]
- vav3b (103396496): guanine nucleotide exchange factor VAV [K05730]
- arhgap35a (103378091): rho GTPase-activating protein 35 [K05732]
- arhgap35b (103395548): rho GTPase-activating protein 35-like [K05732]
- cyfip2 (103391412): cytoplasmic FMR1-interacting protein 2 [K05749]
- cyfip1 (103392586): cytoplasmic FMR1-interacting protein 1 [K05749]
- nckap1l (103386377): nck-associated protein 1-like [K05750]
- nckap1 (103387760): LOW QUALITY PROTEIN: nck-associated protein 1 [K05750]
- abi2b (103389606): abl interactor 2 isoform X1 [K05751]
- brk1 (103385722): protein BRICK1 [K05752]
- wasf1 (103380861): wiskott-Aldrich syndrome protein family member 1 isoform X1 [K05753]
- arpc5b (103395259): actin-related protein 2/3 complex subunit 5 [K05754]
- 103396629: actin-related protein 2/3 complex subunit 5-like [K05754]
- arpc4 (103385929): actin-related protein 2/3 complex subunit 4 [K05755]
- arpc4l (103386159): actin-related protein 2/3 complex subunit 4-like [K05755]
- arpc3 (103389411): actin-related protein 2/3 complex subunit 3 [K05756]
- arpc1b (103383482): actin-related protein 2/3 complex subunit 1B [K05757]
- arpc1a (103383483): actin-related protein 2/3 complex subunit 1A [K05757]
- 103393532: actin-related protein 2/3 complex subunit 1A-like [K05757]
- arpc2 (103389369): actin-related protein 2/3 complex subunit 2 [K05758]
- 103389360: protein-tyrosine kinase 2-beta-like [K05871; EC 2.7.10.2]
- ptk2bb (103398680): protein-tyrosine kinase 2-beta-like [K05871; EC 2.7.10.2]
- mpp5 (103381167): MAGUK p55 subfamily member 5 [K06091]
- pals1a (103383499): MAGUK p55 subfamily member 5-A-like [K06091]
- 103383743: multiple PDZ domain protein [K06095]
- mpdz (103390700): multiple PDZ domain protein [K06095]
- psenen (103388510): presenilin enhancer 2 [K06170]
- ncstn (103396733): nicastrin [K06171]
- aph1b (103398533): gamma-secretase subunit APH-1 [K06172]
- ppp1cb (103378868): serine/threonine-protein phosphatase PP1-beta catalytic subunit [K06269; EC 3.1.3.16]
- 103381242: serine\/threonine-protein phosphatase PP1-beta catalytic subunit-like [K06269; EC 3.1.3.16]
- 103381595: serine\/threonine-protein phosphatase alpha-2 isoform-like [K06269; EC 3.1.3.16]
- 103385808: serine\/threonine-protein phosphatase PP1-beta catalytic subunit-like [K06269; EC 3.1.3.16]
- ppp1caa (103392690): serine\/threonine-protein phosphatase alpha-2 isoform-like [K06269; EC 3.1.3.16]
- 103397038: serine\/threonine-protein phosphatase PP1-gamma catalytic subunit-like isoform X1 [K06269; EC 3.1.3.16]
- ppp1cc (103397434): serine/threonine-protein phosphatase PP1-gamma catalytic subunit [K06269; EC 3.1.3.16]
- vaspb (103377622): vasodilator-stimulated phosphoprotein isoform X1 [K06274]
- 103387732: cadherin 5, type 2, VE-cadherin [K06533]
- ywhae1 (103377805): 14-3-3 protein epsilon isoform X1 [K06630]
- 103389989: MOB kinase activator 1B isoform X1 [K06685]
- adam10a (103378728): disintegrin and metalloproteinase domain-containing protein 10 [K06704; EC 3.4.24.81]
- 103380473: disintegrin and metalloproteinase domain-containing protein 10-like [K06704; EC 3.4.24.81]
- 103397216: disintegrin and metalloproteinase domain-containing protein 10-like [K06704; EC 3.4.24.81]
- cdh2 (103396336): cadherin-2 [K06736]
- 103399842: cadherin-2-like [K06736]
- cdh4 (103385445): cadherin 4, type 1, R-cadherin [K06797]
- 103386242: cadherin 4, type 1, R-cadherin [K06797]
- cdh7a (103377376): cadherin 7, type 2 [K06799]
- 103378981: cadherin 8, type 2 [K06800]
- 103387776: cadherin 11, type 2, OB-cadherin [K06803]
- 103377437: cadherin 18, type 2 [K06805]
- cdh20 (103377494): cadherin 20, type 2 [K06807]
- cdh13 (103379669): cadherin-13 [K06808]
- cdh15 (103378654): cadherin 15, M-cadherin [K06809]
- cdh16 (103378853): cadherin 16, KSP-cadherin [K06810]
- cdh17 (103388162): cadherin 17, LI cadherin [K06811]
- cdh22 (103386725): cadherin 22 [K06812]
- cdh23 (103391368): cadherin 23 [K06813]
- ikbkb (103397763): inhibitor of nuclear factor kappa-B kinase subunit beta isoform X1 [K07209; EC 2.7.11.10]
- ikbkg (103384713): NF-kappa-B essential modulator isoform X1 [K07210]
- gja1b (103380604): gap junction alpha-1 protein [K07372]
- dsc2l (103396334): desmocollin-1-like isoform X1 [K07601]
- 103384231: keratin, type I cytoskeletal 17-like [K07604]
- 103384339: keratin, type I cytoskeletal 13-like [K07604]
- krt98 (103384340): keratin, type I cytoskeletal 13-like [K07604]
- 103384341: keratin, type I cytoskeletal 13-like isoform X1 [K07604]
- 103384640: keratin, type I cytoskeletal 18-like [K07604]
- krt18a.1 (103384641): keratin, type I cytoskeletal 18-like [K07604]
- 103386112: keratin, type I cytoskeletal 18-like isoform X1 [K07604]
- 103389117: keratin, type I cytoskeletal 18-A-like isoform X1 [K07604]
- 103389373: keratin, type I cytoskeletal 18-like [K07604]
- 103393419: keratin, type I cytoskeletal 50 kDa-like [K07604]
- 103393422: keratin, type I cytoskeletal 13-like [K07604]
- 103393423: keratin, type I cytoskeletal 13-like [K07604]
- 103393438: keratin, type I cytoskeletal 13-like [K07604]
- 103393439: keratin, type I cytoskeletal 13-like [K07604]
- 103393440: keratin, type I cytoskeletal 13-like [K07604]
- 103397600: keratin, type I cytoskeletal 18-like [K07604]
- 103384642: intermediate filament protein ON3-like [K07605]
- 103385516: keratin, type II cytoskeletal 8-like [K07605]
- 103386113: keratin, type II cytoskeletal 8-like [K07605]
- 103386127: LOW QUALITY PROTEIN: keratin, type II cytoskeletal 8-like [K07605]
- 103386788: intermediate filament protein ON3-like [K07605]
- 103389371: intermediate filament protein ON3-like [K07605]
- vimr1 (103386364): desmin-like [K07606]
- vimr2 (103390530): keratin, type II cytoskeletal 7-like [K07606]
- viml (103396409): vimentin [K07606]
- kras (103380146): GTPase KRas isoform X1 [K07827]
- 103392975: GTPase HRas-like [K07827]
- rras2 (103379283): ras-related protein R-Ras2 [K07830]
- rras (103393502): ras-related protein R-Ras [K07830]
- mrasa (103392459): ras-related protein M-Ras [K07831]
- rac2 (103383441): ras-related C3 botulinum toxin substrate 2 [K07860]
- rac3b (103381664): Ras-related C3 botulinum toxin substrate 3 [K07861]
- lats1 (103381111): serine/threonine-protein kinase LATS1 [K08791; EC 2.7.11.1]
- lats2 (103391987): serine/threonine-protein kinase LATS2 [K08791; EC 2.7.11.1]
- csnk1a1 (103391433): casein kinase I isoform X1 [K08957; EC 2.7.11.1]
- 103379680: transcriptional enhancer factor TEF-1-like isoform X1 [K09448]
- tead4 (103380343): transcriptional enhancer factor TEF-3-like isoform X1 [K09448]
- 103384553: transcriptional enhancer factor TEF-5-like [K09448]
- tead3b (103386544): transcriptional enhancer factor TEF-5 isoform X1 [K09448]
- tead1b (103398408): transcriptional enhancer factor TEF-1 isoform X1 [K09448]
- jupa (103384343): junction plakoglobin [K10056]
- myo1c (103377804): unconventional myosin-Ic [K10356]
- myo1ea (103378732): unconventional myosin-Ie [K10356]
- myo1d (103381866): unconventional myosin-Id isoform X1 [K10356]
- myo1eb (103388060): unconventional myosin-Ie-like [K10356]
- myo1hb (103390122): unconventional myosin-Ih [K10356]
- myo1b (103392501): unconventional myosin-Ib [K10356]
- myo1g (103393981): unconventional myosin-Ig-like [K10356]
- myo1f (103394920): unconventional myosin-If-like [K10356]
- myo1ca (103395550): unconventional myosin-Ic-like isoform X1 [K10356]
- myo1ha (103397310): unconventional myosin-Ih-like [K10356]
- myo7aa (103377929): unconventional myosin-VIIa isoform X1 [K10359]
- 103395358: unconventional myosin-VIIa-like isoform X4 [K10359]
- fmn1 (103381187): formin 1 [K10367]
- dspa (103396289): desmoplakin isoform X1 [K10381]
- pkp1a (103384554): plakophilin 1 [K10387]
- pkp1b (103386542): plakophilin 1 [K10387]
- pkp2 (103382817): plakophilin 2 [K12642]
- erbin (103390044): erbb2-interacting protein [K12796]
- 103381481: protein phosphatase 1 regulatory subunit 1B [K15494]
- ppp1r1b (103393121): protein phosphatase 1 regulatory subunit 1B [K15494]
- ywhaq (103377546): 14-3-3 protein theta [K16197]
- 103385487: 14-3-3 protein beta/alpha-1 [K16197]
- ywhaba (103386524): 14-3-3 protein beta/alpha-1-like [K16197]
- ywhaz (103388903): 14-3-3 protein zeta/delta [K16197]
- 103394270: 14-3-3 protein beta/alpha-like [K16197]
- 103395370: 14-3-3-like protein 2 isoform X1 [K16197]
- ywhag2 (103378165): 14-3-3 protein gamma-B [K16198]
- ywhag1 (103395178): 14-3-3 protein gamma-1 [K16198]
- pcdh2a39 (103394753): protocadherin alpha-C2 isoform X1 [K16493]
- 107989585: protocadherin gamma-C5-like [K16497]
- pcdh20 (103378650): protocadherin-20 [K16498]
- pcdh17 (103378638): protocadherin 12/17/18, delta 2 [K16499]
- pcdh18a (103383900): protocadherin 12/17/18, delta 2 [K16499]
- pcdh10a (103383901): protocadherin 12/17/18, delta 2 [K16499]
- pcdh19 (103390577): protocadherin 12/17/18, delta 2 [K16499, K28837]
- si:ch73-233f7.1 (103390896): protocadherin 12/17/18, delta 2 [K16499]
- pcdh12 (103391085): protocadherin 12/17/18, delta 2 [K16499]
- 103392024: protocadherin 12/17/18, delta 2 [K16499]
- pcdh8.2 (103392025): protocadherin 12/17/18, delta 2 [K16499]
- pcdh8.1 (103392039): protocadherin 12/17/18, delta 2 [K16499]
- pcdh8 (103396260): protocadherin 12/17/18, delta 2 [K16499]
- 103381419: protocadherin-15 [K16500]
- pcdh15a (103387727): protocadherin-15 [K16500]
- fat3a (103377717): protocadherin Fat 3 [K16506]
- fat1a (103384332): LOW QUALITY PROTEIN: protocadherin Fat 1 [K16506]
- fat2 (103391068): protocadherin Fat 1/3 [K16506]
- fat3b (103395403): protocadherin Fat 3-like [K16506]
- dchs2 (103383608): protocadherin-23 [K16507]
- fat4 (103390662): protocadherin Fat 4 [K16669]
- 103390856: protocadherin Fat 4 [K16669]
- wtip (103379342): Wilms tumor protein 1-interacting protein [K16682]
- ajuba (103388257): LIM domain-containing protein ajuba [K16682]
- limd1a (103388477): LIM domain-containing protein 1 [K16682]
- nf2b (103395004): merlin [K16684]
- nf2a (103397842): merlin [K16684]
- wwc1 (103395740): protein KIBRA [K16685]
- sav1 (103380859): scaffold protein salvador [K16686]
- yap1 (103377837): transcriptional coactivator YAP1 [K16687]
- 103395116: transcriptional coactivator YAP1 [K16687]
- 103386498: actin-related protein 2-like [K17260]
- actr2 (103387093): actin-related protein 2 [K17260]
- 103380939: rho-associated protein kinase 2-like [K17388; EC 2.7.11.39]
- rock2a (103383692): rho-associated protein kinase 2-like [K17388; EC 2.7.11.39]
- 103389381: actin-related protein 3-like isoform X1 [K18584]
- 103392345: actin-related protein 3 [K18584]
- shoc2 (103384071): leucine-rich repeat protein SHOC2 [K19613]
- ankrd6b (103380686): ankyrin repeat domain-containing protein 6 isoform X2 [K21435]
- ush1c (103398784): harmonin [K21877]
- ush1gb (103382227): Usher syndrome type-1G protein homolog [K21878]
- tmc2b (103397594): transmembrane channel-like protein 1 [K21988]
- lima1a (103385207): LIM domain and actin-binding protein 1-like isoform X2 [K23026]
- ctnnd2a (103376912): catenin delta-2-like isoform X2 [K23491]
- ctnnd2b (103396670): catenin delta-2-like [K23491]
- 103378852: calcium and integrin-binding family member 2-like [K23837]
- cib2 (103379970): calcium and integrin-binding family member 2 isoform X1 [K23837]
- lhfpl6 (103378024): lipoma HMGIC fusion partner [K23893]
- lhfpl4b (103384384): lipoma HMGIC fusion partner-like 3 protein [K23893]
- tmie (103396386): transmembrane inner ear expressed protein [K23907]
- 103379038: plakophilin 3 [K28841]
- pkp3a (103380206): plakophilin 3 [K28841]
